AGORA2 Lactobacillus casei ERR2221303: Fructose and mannose metabolism
Organism: Lactobacillus casei ERR2221303
11 reactions and 31 genes.
Reactions are grouped by the subsystem they have in other AGORA2 strains.

1. D-Fructose 1-Phosphate D-Glyceraldehyde-3-Phosphate-Lyase (FBA2), EC 4.1.2.13
   D-Fructose 1-phosphate <=> Dihydroxyacetone phosphate + D-Glyceraldehyde  (cytoplasm)
   Genes: ERR2221303.contigs.RAST.CDS.1656 or ERR2221303.contigs.RAST.CDS.1382 or ERR2221303.contigs.RAST.CDS.2151 or ERR2221303.contigs.RAST.CDS.2017 or ERR2221303.contigs.RAST.CDS.2050 or ERR2221303.contigs.RAST.CDS.1572 or ERR2221303.contigs.RAST.CDS.2084
   Rhea 30854; KEGG R02568; MetaNetX MNXR99460

2. mannitol-1-phosphate 5-dehydrogenase (M1PD), EC 1.1.1.17
   D-Mannitol 1-phosphate + NAD+ <=> D-Fructose 6-phosphate + H+ + NADH  (cytoplasm)
   Genes: ERR2221303.contigs.RAST.CDS.1275 or ERR2221303.contigs.RAST.CDS.2109 or ERR2221303.contigs.RAST.CDS.2070
   MetaNetX MNXR83262

3. D-Fructose-6-phosphate D-erythrose-4-phosphate-lyase (F6PE4PL), EC 4.1.2.22
   D-Fructose 6-phosphate + phosphate => Acetyl phosphate + D-Erythrose 4-phosphate + H2O  (cytoplasm)
   Genes: ERR2221303.contigs.RAST.CDS.1320 or ERR2221303.contigs.RAST.CDS.1634
   MetaNetX MNXR84793

4. Mannose-6-Phosphate Isomerase (MAN6PI), EC 5.3.1.8
   D-Mannose 6-phosphate <=> D-Fructose 6-phosphate  (cytoplasm)
   Genes: ERR2221303.contigs.RAST.CDS.899
   KEGG R01819; MetaNetX MNXR101382

5. sorbitol-6-phosphate dehydrogenase (SBTPD), EC 1.1.1.140
   NAD+ + D-Sorbitol 6-phosphate <=> D-Fructose 6-phosphate + H+ + NADH  (cytoplasm)
   Genes: ERR2221303.contigs.RAST.CDS.2065
   MetaNetX MNXR84172

6. Alpha-galactosidase (EC 3.2.1.22) (MANA4)
   H2O + mannotriose (beta-1,4) <=> D-Galactose + Melibiose  (cytoplasm)
   Genes: ERR2221303.contigs.RAST.CDS.1859 or ERR2221303.contigs.RAST.CDS.2777 or ERR2221303.contigs.RAST.CDS.1486 or ERR2221303.contigs.RAST.CDS.2219 or ERR2221303.contigs.RAST.CDS.1919 or ERR2221303.contigs.RAST.CDS.3110 or ERR2221303.contigs.RAST.CDS.2659 or ERR2221303.contigs.RAST.CDS.1485 or ERR2221303.contigs.RAST.CDS.782 or ERR2221303.contigs.RAST.CDS.2418 or ERR2221303.contigs.RAST.CDS.970 or ERR2221303.contigs.RAST.CDS.775 or ERR2221303.contigs.RAST.CDS.556
   MetaNetX MNXR79744

7. Phosphomannomutase (PMANM), EC 5.4.2.8
   D-Mannose 1-phosphate <=> D-Mannose 6-phosphate  (cytoplasm)
   Genes: ERR2221303.contigs.RAST.CDS.2568
   Rhea 11143; KEGG R01818; MetaNetX MNXR101729

8. D-Sorbitol Dehydrogenase (D-Fructose Producing) (SBTD_D2), EC 1.1.1.14, 1.1.1.15
   NAD+ + D-glucitol => D-Fructose + H+ + NADH  (cytoplasm)
   Genes: ERR2221303.contigs.RAST.CDS.1625
   KEGG R00875; MetaNetX MNXR104283

9. Hexokinase (D-Fructose:ATP) (HEX7), EC 2.7.1.1, 2.7.1.4
   ATP + D-Fructose => ADP + D-Fructose 6-phosphate + H+  (cytoplasm)
   KEGG R00867; MetaNetX MNXR100614

10. xylose isomerase (XYLI2), EC 5.3.1.5
   D-glucose <=> D-Fructose  (cytoplasm)
   Genes: ERR2221303.contigs.RAST.CDS.463
   MetaNetX MNXR93649

11. L-sorbose 1-phosphate reductase (SRBL1PR), EC 1.1.1.-
   NADPH + L-Sorbose 1-phosphate <=> NADP+ + D-Sorbitol 6-phosphate  (cytoplasm)
   Genes: ERR2221303.contigs.RAST.CDS.2076
   MetaNetX MNXR59462

Genes: ERR2221303.contigs.RAST.CDS.1320, ERR2221303.contigs.RAST.CDS.1634, ERR2221303.contigs.RAST.CDS.1656, ERR2221303.contigs.RAST.CDS.1382, ERR2221303.contigs.RAST.CDS.2151, ERR2221303.contigs.RAST.CDS.2017, ERR2221303.contigs.RAST.CDS.2050, ERR2221303.contigs.RAST.CDS.1572, ERR2221303.contigs.RAST.CDS.2084, ERR2221303.contigs.RAST.CDS.1275, ERR2221303.contigs.RAST.CDS.2109, ERR2221303.contigs.RAST.CDS.2070, ERR2221303.contigs.RAST.CDS.899, ERR2221303.contigs.RAST.CDS.1859, ERR2221303.contigs.RAST.CDS.2777, ERR2221303.contigs.RAST.CDS.1486, ERR2221303.contigs.RAST.CDS.2219, ERR2221303.contigs.RAST.CDS.1919, ERR2221303.contigs.RAST.CDS.3110, ERR2221303.contigs.RAST.CDS.2659, ERR2221303.contigs.RAST.CDS.1485, ERR2221303.contigs.RAST.CDS.782, ERR2221303.contigs.RAST.CDS.2418, ERR2221303.contigs.RAST.CDS.970, ERR2221303.contigs.RAST.CDS.775, ERR2221303.contigs.RAST.CDS.556, ERR2221303.contigs.RAST.CDS.2568, ERR2221303.contigs.RAST.CDS.1625, ERR2221303.contigs.RAST.CDS.2065, ERR2221303.contigs.RAST.CDS.2076, ERR2221303.contigs.RAST.CDS.463